Organism: Xenorhabdus bovienii str. kraussei Quebec. Proteins placed by automatic annotation (unreviewed entries).

Sub-pathway: AMP from IMP
Step 1 of 2: adenylosuccinate synthase (EC 6.3.4.4). Genes: purA (XBKQ1_760066, A0A077PL79)
  IMP + L-aspartate + GTP = N(6)-(1,2-dicarboxyethyl)-AMP + GDP + phosphate + 2 H(+) [RHEA:15753]
Step 2 of 2: adenylosuccinate lyase (EC 4.3.2.2). Genes: purB (XBKQ1_1850006, A0A077PED8)
  N(6)-(1,2-dicarboxyethyl)-AMP = fumarate + AMP [RHEA:16853]
  (2S)-2-[5-amino-1-(5-phospho-beta-D-ribosyl)imidazole-4-carboxamido]succinate = 5-amino-1-(5-phospho-beta-D-ribosyl)imidazole-4-carboxamide + fumarate [RHEA:23920]

Pathway: AMP biosynthesis via de novo pathway (purine metabolism) in Xenorhabdus bovienii str. kraussei Quebec.
